MapMan bin: DNA damage response > homologous recombination repair (HR) > Smc5-Smc6 complex
Species: Oryza brachyantha
Database: MapMan bin assignment (PLAZA 5.0)
Identifier: 14.3.6
Parent bin: DNA damage response > homologous recombination repair (HR)
Child terms with annotated genes: DNA damage response > homologous recombination repair (HR) > Smc5-Smc6 complex > NSE2-SMC5-SMC6 subcomplex (3); DNA damage response > homologous recombination repair (HR) > Smc5-Smc6 complex > NSE1-NSE3-NSE4 subcomplex (6); DNA damage response > homologous recombination repair (HR) > Smc5-Smc6 complex > NSE5-NSE6 subcomplex (2)

DNA damage response > homologous recombination repair (HR) > Smc5-Smc6 complex > NSE2-SMC5-SMC6 subcomplex (3):
LOC102707878, LOC102719829, OB03G28250

DNA damage response > homologous recombination repair (HR) > Smc5-Smc6 complex > NSE1-NSE3-NSE4 subcomplex (6):
- OB06G29020
- OB08G26980
- LOC102715160 (uncharacterized LOC102715160)
- OB07G12480
- LOC102716099 (non-structural maintenance of chromosomes element 4 homolog A-like)
- OB11G11440

DNA damage response > homologous recombination repair (HR) > Smc5-Smc6 complex > NSE5-NSE6 subcomplex (2):
- LOC102706993 (negative regulator of systemic acquired resistance SNI1)
- LOC102712301 (uncharacterized LOC102712301)
